Phosphatidylethanolamine biosynthesis in Candidatus Liberibacter solanacearum

Class: Phospholipid metabolism. Proteins placed by automatic annotation (unreviewed entries).

Sub-pathway: phosphatidylethanolamine from CDP-diacylglycerol
Step 2 of 2: phosphatidylserine decarboxylase (EC 4.1.1.65). Genes: psd (DJ66_0675, A0A094Z4X8)
  a 1,2-diacyl-sn-glycero-3-phospho-L-serine + H(+) = a 1,2-diacyl-sn-glycero-3-phosphoethanolamine + CO2 [RHEA:20828]
